Nitrogen metabolism - Limnospira indica
KEGG pathway lix00910
Organism: Limnospira indica (Prokaryotes > Bacteria > Cyanobacteriota > Limnospira)
Derived from the reference map by orthology, which does not show that the pathway is active here.
Only part of this genome's gene assignments is listed here.
Class: Metabolism > Energy metabolism

The biological process of the nitrogen cycle is a complex interplay among different microorganisms catalyzing different reactions, where nitrogen is found in various oxidation states ranging from +5 in nitrate to -3 in ammonia. The core nitrogen cycle involves four reduction pathways and two oxidation pathways. Nitrogen fixation is the process of reducing atmospheric molecular nitrogen to ammonia, a biologically useful reduced form incorporated into amino acids and other vital compounds. The ability of fixing atmospheric nitrogen by the nitrogenase enzyme complex is present in restricted prokaryotes (diazotrophs). The other reduction pathways are assimilatory nitrate reduction and dissimilatory nitrate reduction both for conversion to ammonia, and denitrification. Denitrification is a respiration in which nitrate or nitrite is reduced as a terminal electron acceptor under low oxygen or anoxic conditions, producing gaseous nitrogen compounds (N2, NO and N2O) to the atmosphere. The two oxidation pathways are nitrification and anaerobic ammonium oxidation (anammox). Nitrification is the oxidation of ammonia (NH3) with oxygen into nitrite followed by the oxidation of nitrite into nitrate. The first step is performed by ammonia-oxidizing microorganisms (e.g., Nitrosomonas and Nitrosococcus) and the second step by nitrite-oxidizing microorganisms (e.g., Nitrobacter). Anammox is a biochemical process of oxidizing ammonium (NH4+) into dinitrogen gas (N2) using nitrite as an electron acceptor. It occurs in the anammoxosome, a membrane bound compartment inside the cytoplasm, of anammox bacteria (e.g., Planctomycetes).

Reactions:
- Ammonia => L-Glutamine. ATP + L-Glutamate + Ammonia <=> ADP + Orthophosphate + L-Glutamine (R00253, EC 6.3.1.2). Catalysed by glutamine synthetase: glnA (H2674_09510).
- L-Glutamine => L-Glutamate. 2 L-Glutamate + 2 Oxidized ferredoxin <=> L-Glutamine + 2-Oxoglutarate + 2 Reduced ferredoxin + 2 H+ (R00021, EC 1.4.7.1). Catalysed by glutamate synthase (ferredoxin): gltB (H2674_21055).
- HCO3- + Cyanate => Carbamate. Cyanate + H+ + HCO3- <=> CO2 + Carbamate (R03546, EC 4.2.1.104). Catalysed by cyanate lyase: cynS (H2674_08380).
- Hydroxylamine => Ammonia. Ammonia + NAD+ + H2O <=> Hydroxylamine + NADH + H+ (R00143, EC 1.7.99.1). Catalysed by hydroxylamine reductase: hcp (H2674_20095).

Other genes on the map:
- ntrB (H2674_08365): nitrate/nitrite transport system permease protein [K15577]
- ntrB (H2674_17245): nitrate/nitrite transport system permease protein [K15577]
